A KEGG organism pathway
Organism: Paraburkholderia graminis (Prokaryotes > Bacteria > Betaproteobacteria > Paraburkholderia)
Derived from the reference map by orthology, which does not show that the pathway is active here.

[Genes]
  recJ (CUJ91_11580): single-stranded-DNA-specific exonuclease RecJ [K07462; EC 3.1.-.-]
  CUJ91_02010: single-stranded DNA-binding protein [K03111]
  CUJ91_32000: hypothetical protein [K03111]
  CUJ91_32815: single-stranded DNA-binding protein [K03111]
  CUJ91_12935: DNA repair protein RecO [K03584]
  CUJ91_08115: recombination protein RecR [K06187]
  recA (CUJ91_14880): recombinase RecA [K03553]
  CUJ91_31005: DNA polymerase I [K02335; EC 2.7.7.7]
  CUJ91_15110: Holliday junction branch migration protein RuvA [K03550]
  CUJ91_15115: Holliday junction branch migration DNA helicase RuvB [K03551; EC 5.6.2.4]
  CUJ91_15105: crossover junction endodeoxyribonuclease RuvC [K01159; EC 3.1.21.10]
  CUJ91_02510: ATP-dependent DNA helicase RecG [K03655; EC 5.6.2.4]
  recB (CUJ91_06920): exodeoxyribonuclease V subunit beta [K03582; EC 3.1.11.5]
  recC (CUJ91_06915): exodeoxyribonuclease V subunit gamma [K03583; EC 3.1.11.5]
  CUJ91_06925: exodeoxyribonuclease V subunit alpha [K03581; EC 3.1.11.5]
  CUJ91_05145: DNA polymerase III subunit alpha [K02337; EC 2.7.7.7]
  CUJ91_00010: DNA polymerase III subunit beta [K02338; EC 2.7.7.7]
  CUJ91_08105: DNA polymerase III subunit gamma/tau [K02343; EC 2.7.7.7]
  CUJ91_15260: DNA polymerase III subunit delta [K02340; EC 2.7.7.7]
  holB (CUJ91_08675): DNA polymerase III subunit delta' [K02341; EC 2.7.7.7]
  CUJ91_12790: DNA polymerase III subunit epsilon [K02342; EC 2.7.7.7]
  CUJ91_13770: DNA polymerase III subunit epsilon [K02342; EC 2.7.7.7]
  CUJ91_03870: DNA polymerase III subunit chi [K02339; EC 2.7.7.7]
  CUJ91_17755: primosomal protein N' [K04066; EC 5.6.2.4]
  priB (CUJ91_07905): primosomal replication protein N [K02686]

The pathway described above: Homologous recombination - Paraburkholderia graminis
KEGG pathway pgp03440
Class: Genetic Information Processing > Replication and repair
